Alpha-ribazole biosynthesis in Paenibacillus amylolyticus

Class: Nucleoside biosynthesis. Proteins placed by automatic annotation (unreviewed entries).

Sub-pathway: alpha-ribazole from 5,6-dimethylbenzimidazole
Step 1 of 2: nicotinate-nucleotide--dimethylbenzimidazole phosphoribosyltransferase (EC 2.4.2.21). Genes: cobT (EC604_06545, A0A5M9WPL6)
  5,6-dimethylbenzimidazole + nicotinate beta-D-ribonucleotide = alpha-ribazole 5'-phosphate + nicotinate + H(+) [RHEA:11196]
